A KEGG organism pathway
Organism: Panthera uncia (snow leopard) (Eukaryotes > Animals > Mammals > Carnivora)
Genes are placed on KEGG's reference pathway by orthology. The organism may not use every step.

Interactions and regulation (reference wiring, genes placed by orthology):
- IL25 activates the complex of IL17RA + IL17RB.
- The complex of IL17RA + IL17RB activates TRADD and the complex of TRAF6 + TRAF3IP2.
- TRADD activates FADD.
- FADD activates CASP3/CASP8.
- The complex of TRAF6 + TRAF3IP2 indirectly activates NFKB1/RELA and FOS group (FOS, FOSB, JUN, JUND, FOSL1).
- FOS group induces expression of IL4, IL5, IL13 and CCL17.
- NFKB1/RELA induces expression of IL4, IL5, IL13 and CCL17.
- TRAF3IP2 activates IL17A and IL17RA.
- IL17A activates the complex of IL17RA + 125916719 [IL17RC]/125918495 [IL17RC].
- The complex of IL17RA + 125916719 [IL17RC]/125918495 [IL17RC] indirectly activates MAPK1/MAPK3 and GSK3B.
- The complex of IL17RA + 125916719 [IL17RC]/125918495 [IL17RC] binds TRAF3IP2.
- TRAF3IP2 activates the complex of TRAF5 + TRAF2.
- TRAF3IP2 activates TRAF6 by ubiquitination.
- TRAF6 activates the complex of MAP3K7 + TAB3 + TAB2 and CEBPB.
- TRAF6 indirectly activates MAPK12 group (MAPK12, MAPK11, MAPK13, MAPK14, MAPK8, MAPK9, MAPK1, MAPK3, MAPK6, MAPK4, MAPK7, MAPK15, 125916877 [JNK], 125917114 [JNK]).
- The complex of MAP3K7 + TAB3 + TAB2 activates the complex of IKBKB + CHUK + IKBKG by phosphorylation.
- The complex of IKBKB + CHUK + IKBKG phosphorylates NFKBIA.
- MAPK12 group activates FOS group.
- FOS group induces expression of 125922824 [CXCL1_2_3]/125922825 [CXCL1_2_3], 125922820 [CXCL5_6], CXCL8/125922827 [IL8], CXCL10, 125926808 [CCL2], 125926809 [CCL7], 125917509 [CCL20]/125918496 [CCL20], IL6, TNF, PTGS2, CSF3, CSF2, S100A9, 125921760 [LCN2]/125921766 [LCN2], MMP1/125929798 [MMP1], 125910766 [MMP3], MMP9 and MMP13.
- CEBPB induces expression of 125922824 [CXCL1_2_3]/125922825 [CXCL1_2_3], 125922820 [CXCL5_6], CXCL8/125922827 [IL8], CXCL10, 125926808 [CCL2], 125926809 [CCL7], 125917509 [CCL20]/125918496 [CCL20], IL6, TNF, PTGS2, CSF3, CSF2, S100A9, 125921760 [LCN2]/125921766 [LCN2], MMP1/125929798 [MMP1], 125910766 [MMP3], MMP9 and MMP13.
- The complex of TRAF5 + TRAF2 activates ELAVL1.
- The complex of TRAF5 + TRAF2 inhibits SRSF1.
- GSK3B inhibits CEBPB by phosphorylation.
- MAPK1/MAPK3 inhibits CEBPB by phosphorylation.
- TRAF3 inhibits the complex of IL17RA + 125916719 [IL17RC]/125918495 [IL17RC].
- The complex of TNFAIP3 + ANAPC5 inhibits TRAF6.
- The complex of TNFAIP3 + ANAPC5 binds the complex of IL17RA + 125916719 [IL17RC]/125918495 [IL17RC].
- TBK1 inhibits TRAF3IP2 by phosphorylation.
- NFKB1/RELA induces expression of 125922824 [CXCL1_2_3]/125922825 [CXCL1_2_3], 125922820 [CXCL5_6], CXCL8/125922827 [IL8], CXCL10, 125926808 [CCL2], 125926809 [CCL7], 125917509 [CCL20]/125918496 [CCL20], IL6, TNF, PTGS2, CSF3, CSF2, S100A9, 125921760 [LCN2]/125921766 [LCN2], MMP1/125929798 [MMP1], 125910766 [MMP3], MMP9 and MMP13.
- NFKB1/RELA dissociates from NFKBIA.
- IL17F activates the complex of IL17RA + 125916719 [IL17RC]/125918495 [IL17RC].
- TRAF4 inhibits TRAF3IP2.
- IKBKE activates TRAF3IP2 by phosphorylation.
- USP25 inhibits TRAF6 and the complex of TRAF5 + TRAF2.
- IL17C activates the complex of IL17RA + 125916718 [IL17RE]/125918494 [IL17RE].
- The complex of IL17RA + 125916718 [IL17RE]/125918494 [IL17RE] activates the complex of TRAF6 + TRAF3IP2.
- The complex of TRAF6 + TRAF3IP2 indirectly activates NFKB1/RELA and FOS group.
- FOS group induces expression of IL1B and IFNG.
- NFKB1/RELA induces expression of IL1B and IFNG.
- IL17B activates IL17RB.
- IL17RB activates the complex of TRAF6 + TRAF3IP2.
- The complex of TRAF6 + TRAF3IP2 indirectly activates NFKB1/RELA and FOS group.

Genes:
- MMP1 (125910773): interstitial collagenase [K01388; EC 3.4.24.7]
- 125929798: LOW QUALITY PROTEIN: interstitial collagenase-like [K01388; EC 3.4.24.7]
- 125910766: stromelysin-1 [K01394; EC 3.4.24.17]
- MMP9 (125936519): matrix metalloproteinase-9 [K01403; EC 3.4.24.35]
- CASP3 (125923904): caspase-3 isoform X1 [K02187; EC 3.4.22.56]
- FADD (125929964): FAS-associated death domain protein [K02373]
- NFKB1 (125923687): nuclear factor NF-kappa-B p105 subunit isoform X1 [K02580]
- GSK3B (125921776): glycogen synthase kinase-3 beta isoform X1 [K03083; EC 2.7.11.26]
- TNF (125938466): tumor necrosis factor [K03156]
- TRADD (125916585): tumor necrosis factor receptor type 1-associated DEATH domain protein [K03171]
- TRAF2 (125923516): TNF receptor-associated factor 2 isoform X1 [K03173; EC 2.3.2.27]
- TRAF3 (125909139): TNF receptor-associated factor 3 [K03174]
- TRAF6 (125934537): TNF receptor-associated factor 6 [K03175; EC 2.3.2.27]
- ANAPC5 (125914192): anaphase-promoting complex subunit 5 isoform X1 [K03352]
- HSP90AA1 (125909153): heat shock protein HSP 90-alpha [K04079]
- HSP90AB1 (125937878): heat shock protein HSP 90-beta [K04079]
- MAPK1 (125914884): mitogen-activated protein kinase 1 isoform X1 [K04371; EC 2.7.11.24]
- MAPK3 (125928028): mitogen-activated protein kinase 3 isoform X1 [K04371; EC 2.7.11.24]
- FOS (125909334): protein c-Fos [K04379]
- CASP8 (125911772): caspase-8 isoform X1 [K04398; EC 3.4.22.61]
- TAB2 (125938017): TAK1-binding protein 2 [K04404]
- MAP3K7 (125938695): mitogen-activated protein kinase kinase kinase 7 isoform X1 [K04427; EC 2.7.11.25]
- 125916877: mitogen-activated protein kinase 10-like [K04440; EC 2.7.11.24]
- 125917114: mitogen-activated protein kinase 10 [K04440; EC 2.7.11.24]
- MAPK8 (125933328): mitogen-activated protein kinase 8 isoform X1 [K04440; EC 2.7.11.24]
- MAPK9 (125935352): mitogen-activated protein kinase 9 isoform X1 [K04440; EC 2.7.11.24]
- MAPK12 (125919741): mitogen-activated protein kinase 12 [K04441; EC 2.7.11.24]
- MAPK11 (125919935): mitogen-activated protein kinase 11 [K04441; EC 2.7.11.24]
- MAPK13 (125937867): mitogen-activated protein kinase 13 [K04441; EC 2.7.11.24]
- MAPK14 (125937868): mitogen-activated protein kinase 14 isoform X1 [K04441; EC 2.7.11.24]
- JUN (125912547): transcription factor Jun [K04448]
- JUND (125929245): transcription factor JunD [K04449]
- MAPK7 (125917734): mitogen-activated protein kinase 7 [K04464; EC 2.7.11.24]
- CHUK (125932873): inhibitor of nuclear factor kappa-B kinase subunit alpha isoform X1 [K04467; EC 2.7.11.10]
- FOSL1 (125912391): fos-related antigen 1 [K04502]
- IL1B (125937410): interleukin-1 beta isoform X1 [K04519]
- IFNG (125919316): interferon gamma [K04687]
- NFKBIA (125909567): NF-kappa-B inhibitor alpha [K04734]
- RELA (125912163): transcription factor p65 [K04735]
- IL17RA (125920047): interleukin-17 receptor A isoform X1 [K05164]
- IL17RB (125929483): interleukin 17 receptor B [K05165]
- 125916719: interleukin 17 receptor C [K05166]
- 125918495: interleukin 17 receptor C [K05166]
- 125916718: interleukin 17 receptor E [K05168]
- 125918494: interleukin 17 receptor E [K05168]
- IL6 (125930836): interleukin-6 [K05405]
- TBK1 (125919296): serine/threonine-protein kinase TBK1 [K05410; EC 2.7.11.10]
- CSF3 (125926494): granulocyte colony-stimulating factor [K05423]
- CSF2 (125935135): granulocyte-macrophage colony-stimulating factor [K05427]
- IL5 (125935483): interleukin-5 [K05428]
- IL4 (125935484): interleukin-4 [K05430]
- IL13 (125935482): interleukin-13 [K05435]
- IL17A (125938105): interleukin-17A [K05489]
- IL17B (125934574): interleukin-17B [K05490]
- IL17C (125916264): LOW QUALITY PROTEIN: interleukin-17C [K05491]
- IL17D (125934211): interleukin-17D [K05492]
- IL25 (125909683): interleukin-25 [K05493]
- IL17F (125938213): interleukin-17F [K05494]
- 125922824: growth-regulated alpha protein-like [K05505]
- 125922825: growth-regulated alpha protein-like isoform X1 [K05505]
- 125922820: alveolar macrophage chemotactic factor-like [K05506]
- 125926809: C-C motif chemokine 7-like isoform X1 [K05509]
- MAPK6 (125910000): mitogen-activated protein kinase 6 [K06855; EC 2.7.11.24]
- MAPK4 (125914594): mitogen-activated protein kinase 4 isoform X1 [K06855; EC 2.7.11.24]
- IKBKB (125923306): inhibitor of nuclear factor kappa-B kinase subunit beta isoform X1 [K07209; EC 2.7.11.10]
- IKBKG (125932096): inhibitor of nuclear factor kappa-B kinase subunit gamma [K07210]
- IKBKE (125925487): inhibitor of nuclear factor kappa-B kinase subunit epsilon isoform X1 [K07211; EC 2.7.11.10]
- MMP13 (125910747): collagenase 3 [K07994; EC 3.4.24.-]
- FOSB (125915372): protein FosB [K09029]
- HSP90B1 (125919493): endoplasmin isoform X1 [K09487]
- TRAF4 (125926832): TNF receptor-associated factor 4 [K09848]
- TRAF5 (125925301): TNF receptor-associated factor 5 isoform X1 [K09849]
- CXCL8 (125922826): interleukin-8 [K10030]
- 125922827: interleukin-8-like [K10030]
- CEBPB (125936054): CCAAT/enhancer-binding protein beta [K10048]
- USP25 (125920810): ubiquitin carboxyl-terminal hydrolase 25 isoform X1 [K11849; EC 3.4.19.12]
- TNFAIP3 (125938952): tumor necrosis factor alpha-induced protein 3 [K11859; EC 3.4.19.12]
- PTGS2 (125925212): prostaglandin G/H synthase 2 [K11987; EC 1.14.99.1]
- CXCL10 (125922838): C-X-C motif chemokine 10 [K12671]
- TAB3 (125931582): TAK1-binding protein 3 [K12793]
- SRSF1 (125926755): serine/arginine-rich splicing factor 1 [K12890]
- ELAVL1 (125928962): ELAV-like protein 1 [K13088]
- 125926808: C-C motif chemokine 2 [K14624]
- 125917509: C-C motif chemokine 20 isoform X1 [K14625]
- 125918496: C-C motif chemokine 20 isoform X1 [K14625]
- MAPK15 (125924331): mitogen-activated protein kinase 15 isoform X1 [K19603; EC 2.7.11.24]
- CCL17 (125916040): C-C motif chemokine 17 isoform X1 [K21083]
- TRAF3IP2 (125938808): adaptor protein CIKS [K21124]
- S100A9 (125925777): protein S100-A9 [K21128]
- 125921760: neutrophil gelatinase-associated lipocalin-like [K21129]
- 125921766: neutrophil gelatinase-associated lipocalin-like [K21129]

Name of this pathway: IL-17 signaling pathway - Panthera uncia (snow leopard)
KEGG pathway puc04657
Class: Organismal Systems > Immune system

The interleukin 17 (IL-17) family, a subset of cytokines consisting of IL-17A-F, plays crucial roles in both acute and chronic inflammatory responses. IL-17A, the hallmark cytokine of the newly defined T helper 17 (TH17) cell subset, has important roles in protecting the host against extracellular pathogens, but also promotes inflammatory pathology in autoimmune disease, whereas IL-17F is mainly involved in mucosal host defense mechanisms. IL-17E (IL-25) is an amplifier of Th2 immune responses. IL-17C has biological functions similar to those of IL-17A. The functions of IL-17B and IL-17D remain largely elusive. The IL-17 family signals via their correspondent receptors and activates downstream pathways that include NF-kappaB, MAPKs and C/EBPs to induce the expression of antimicrobial peptides, cytokines and chemokines. The receptor proximal adaptor Act1 (an NF-kappaB activator 1) is considered as the master mediator in IL-17A signaling. It is likely that Act1 is a common signal adaptor also shared by other members mediated signalings in this family.
